Chorismate biosynthesis in Zhihengliuella halotolerans

Class: Metabolic intermediate biosynthesis. Proteins placed by automatic annotation (unreviewed entries).

Sub-pathway: chorismate from D-erythrose 4-phosphate and phosphoenolpyruvate
Step 1 of 7: 3-deoxy-7-phosphoheptulonate synthase (EC 2.5.1.54). Genes: EV380_1360 (A0A4Q8AC71), EV380_1940 (A0A4Q8ADM2)
  D-erythrose 4-phosphate + phosphoenolpyruvate + H2O = 7-phospho-2-dehydro-3-deoxy-D-arabino-heptonate + phosphate [RHEA:14717]
Step 2 of 7: 3-dehydroquinate synthase (EC 4.2.3.4). Genes: aroB (EV380_1042, A0A4Q8ACL0)
  7-phospho-2-dehydro-3-deoxy-D-arabino-heptonate = 3-dehydroquinate + phosphate [RHEA:21968]
Step 3 of 7: 3-dehydroquinate dehydratase (EC 4.2.1.10). Genes: aroQ (EV380_1966, A0A4Q8AFC2)
  3-dehydroquinate = 3-dehydroshikimate + H2O [RHEA:21096]
Step 5 of 7: shikimate kinase (EC 2.7.1.71). Genes: aroK (EV380_1043, A0A4Q8ABD3)
  shikimate + ATP = 3-phosphoshikimate + ADP + H(+) [RHEA:13121]
Step 6 of 7: 3-phosphoshikimate 1-carboxyvinyltransferase (EC 2.5.1.19). Genes: aroA (EV380_1278, A0A4Q8AD72)
  3-phosphoshikimate + phosphoenolpyruvate = 5-O-(1-carboxyvinyl)-3-phosphoshikimate + phosphate [RHEA:21256]
Step 7 of 7: chorismate synthase (EC 4.2.3.5). Genes: aroC (EV380_1044, A0A4Q8ACY2)
  5-O-(1-carboxyvinyl)-3-phosphoshikimate = chorismate + phosphate [RHEA:21020]
